Pathway: One carbon pool by folate - Clostridium perfringens ATCC 13124
KEGG pathway cpf00670
Organism: Clostridium perfringens ATCC 13124 (Prokaryotes > Bacteria > Clostridia > Clostridium)
The steps and any description are KEGG's general ones. This genome's genes are matched to them by orthology.
Class: Metabolism > Metabolism of cofactors and vitamins

[C1-unit interconversion, prokaryotes (module M00140, complete in this genome)]
Step 1: Tetrahydrofolate <=> 5,10-Methylenetetrahydrofolate. 5,10-Methylenetetrahydrofolate + Glycine + H2O <=> Tetrahydrofolate + L-Serine (R00945, EC 2.1.2.1). Catalysed by glycine hydroxymethyltransferase: glyA (CPF_2184).
Step 2: 5,10-Methylenetetrahydrofolate <=> 5,10-Methenyltetrahydrofolate. 5,10-Methylenetetrahydrofolate + NADP+ <=> 5,10-Methenyltetrahydrofolate + NADPH (R01220, EC 1.5.1.5). Catalysed by methylenetetrahydrofolate dehydrogenase (NADP+) / methenyltetrahydrofolate cyclohydrolase: folD (CPF_2077).
Step 3: 5,10-Methenyltetrahydrofolate <=> 10-Formyltetrahydrofolate. 5,10-Methenyltetrahydrofolate + H2O <=> 10-Formyltetrahydrofolate + H+ (R01655, EC 3.5.4.9). Catalysed by methylenetetrahydrofolate dehydrogenase (NADP+) / methenyltetrahydrofolate cyclohydrolase: folD; methenyltetrahydrofolate cyclohydrolase: CPF_2123.
Step 4: 10-Formyltetrahydrofolate <=> Tetrahydrofolate. Tetrahydrofolate + Formate + ATP <=> ADP + Orthophosphate + 10-Formyltetrahydrofolate (R00943, EC 6.3.4.3). Catalysed by formate--tetrahydrofolate ligase: fhs (CPF_2785).

[Further reactions]
L-Methionine => S-Adenosyl-L-methionine. Orthophosphate + Diphosphate + S-Adenosyl-L-methionine <=> ATP + L-Methionine + H2O (R00177, EC 2.5.1.6). Catalysed by S-adenosylmethionine synthetase: metK (CPF_2435).
5-Methyltetrahydrofolate <=> Tetrahydrofolate. 5-Methyltetrahydrofolate + L-Homocysteine <=> Tetrahydrofolate + L-Methionine (R00946, EC 2.1.1.13). Catalysed by 5-methyltetrahydrofolate--homocysteine methyltransferase: CPF_1670.
Dihydrofolate <=> Tetrahydrofolate. Tetrahydrofolate + NAD+ <=> Dihydrofolate + NADH + H+ (R00936, EC 1.5.1.3). Catalysed by dihydrofolate reductase: folA (CPF_0051).
Dihydrofolate <=> Tetrahydrofolate. Tetrahydrofolate + NADP+ <=> Dihydrofolate + NADPH + H+ (R00939, EC 1.5.1.3). Catalysed by dihydrofolate reductase: folA.
5,10-Methylenetetrahydrofolate <=> Tetrahydrofolate. 5,10-Methylenetetrahydrofolate + dUMP + NADPH + H+ <=> Tetrahydrofolate + dTMP + NADP+ (R06613, EC 2.1.1.148). Catalysed by thymidylate synthase (FAD): thyX (CPF_2735).
Folinic acid => 5,10-Methenyltetrahydrofolate. ATP + Folinic acid + H+ <=> ADP + Orthophosphate + 5,10-Methenyltetrahydrofolate (R02301, EC 6.3.3.2). Catalysed by 5-formyltetrahydrofolate cyclo-ligase: CPF_2633.
5,10-Methenyltetrahydrofolate => Tetrahydrofolate. 5'-Phosphoribosylglycinamide + 5,10-Methenyltetrahydrofolate + H2O <=> 5'-Phosphoribosyl-N-formylglycinamide + Tetrahydrofolate (R04326, EC 2.1.2.2). Catalysed by phosphoribosylglycinamide formyltransferase 1: purN (CPF_0676).
10-Formyltetrahydrofolate <=> Tetrahydrofolate. 10-Formyltetrahydrofolate + 5'-Phosphoribosylglycinamide <=> Tetrahydrofolate + 5'-Phosphoribosyl-N-formylglycinamide (R04325, EC 2.1.2.2). Catalysed by phosphoribosylglycinamide formyltransferase 1: purN.
10-Formyltetrahydrofolate <=> Tetrahydrofolate. 10-Formyltetrahydrofolate + 1-(5'-Phosphoribosyl)-5-amino-4-imidazolecarboxamide <=> Tetrahydrofolate + 1-(5'-Phosphoribosyl)-5-formamido-4-imidazolecarboxamide (R04560, EC 2.1.2.3). Catalysed by phosphoribosylaminoimidazolecarboxamide formyltransferase / IMP cyclohydrolase: purH (CPF_0677).
Folate => Tetrahydrofolate. Tetrahydrofolate + 2 NAD+ <=> Folate + 2 NADH + 2 H+ (R00937, EC 1.5.1.3). Catalysed by dihydrofolate reductase: folA.
Folate => Tetrahydrofolate. Tetrahydrofolate + 2 NADP+ <=> Folate + 2 NADPH + 2 H+ (R00940, EC 1.5.1.3). Catalysed by dihydrofolate reductase: folA.
Folate <=> Dihydrofolate. Dihydrofolate + NAD+ <=> Folate + NADH + H+ (R02235, EC 1.5.1.3). Catalysed by dihydrofolate reductase: folA.
Folate <=> Dihydrofolate. Dihydrofolate + NADP+ <=> Folate + NADPH + H+ (R02236, EC 1.5.1.3). Catalysed by dihydrofolate reductase: folA.

[Modules complete in this genome]
C1-unit interconversion, prokaryotes (M00140)
